AMP biosynthesis via de novo pathway in Neisseria flavescens NRL30031/H210

Class: Purine metabolism. Proteins placed by automatic annotation (unreviewed entries).

Sub-pathway: AMP from IMP
Step 1 of 2: adenylosuccinate synthase (EC 6.3.4.4). Genes: purA (NEIFLAOT_01573, C0ENN6)
  IMP + L-aspartate + GTP = N(6)-(1,2-dicarboxyethyl)-AMP + GDP + phosphate + 2 H(+) [RHEA:15753]
Step 2 of 2: adenylosuccinate lyase (EC 4.3.2.2). Genes: purB (NEIFLAOT_02379, C0EQY1)
  N(6)-(1,2-dicarboxyethyl)-AMP = fumarate + AMP [RHEA:16853]
  (2S)-2-[5-amino-1-(5-phospho-beta-D-ribosyl)imidazole-4-carboxamido]succinate = 5-amino-1-(5-phospho-beta-D-ribosyl)imidazole-4-carboxamide + fumarate [RHEA:23920]
